# Steroid degradation - Brevibacillus humidisoli
KEGG pathway bhui00984
Organism: Brevibacillus humidisoli (Prokaryotes > Bacteria > Bacilli > Brevibacillus)
Derived from the reference map by orthology, which does not show that the pathway is active here.
Class: Metabolism > Xenobiotics biodegradation and metabolism

Reactions
  3-[(3aS,4S,5R,7aS)-5-Hydroxy-7a-methyl-1-oxooctahydro-1H-inden-4-yl]-3-oxopropanoyl-CoA => Acetyl-CoA + (3aS,4S,5R,7aS)-5-Hydroxy-7a-methyl-1-oxooctahydro-1H-indene-4-carboxyl-CoA. 3-[(3aS,4S,5R,7aS)-5-Hydroxy-7a-methyl-1-oxooctahydro-1H-inden-4-yl]-3-oxopropanoyl-CoA + CoA <=> (3aS,4S,5R,7aS)-5-Hydroxy-7a-methyl-1-oxooctahydro-1H-indene-4-carboxyl-CoA + Acetyl-CoA (R13479, EC 2.3.1.16). Catalysed by acetyl-CoA acyltransferase: LOK74_17130.
  9-Carboxy-6-methyl-3,7-dioxononanoyl-CoA => Acetyl-CoA + 7-Carboxy-4-methyl-5-oxoheptanoyl-CoA. 9-Carboxy-6-methyl-3,7-dioxononanoyl-CoA + CoA <=> 7-Carboxy-4-methyl-5-oxoheptanoyl-CoA + Acetyl-CoA (R13483, EC 2.3.1.16). Catalysed by acetyl-CoA acyltransferase: LOK74_17130.
  (25R)-3-Oxocholest-4-en-26-oyl-CoA <=> (25S)-3-Oxocholest-4-en-26-oyl-CoA (R13462, EC 5.1.99.4). Catalysed by alpha-methylacyl-CoA racemase: LOK74_05595.
  2-Hydroxy-cis-hex-2,4-dienoate => 4-Hydroxy-2-oxohexanoic acid. 2-Hydroxy-cis-hex-2,4-dienoate + H2O <=> 4-Hydroxy-2-oxohexanoic acid (R05864, EC 4.2.1.132). Catalysed by 2-oxopent-4-enoate/cis-2-oxohex-4-enoate hydratase: LOK74_00600.
  3,24-Dioxocholest-4-en-26-oyl-CoA => Propanoyl-CoA + 3-Oxochol-4-en-24-oyl-CoA. 3,24-Dioxocholest-4-en-26-oyl-CoA + CoA <=> 3-Oxochol-4-en-24-oyl-CoA + Propanoyl-CoA (R13467, EC 2.3.1.16). Catalysed by acetyl-CoA acyltransferase: LOK74_17130.
  3,22-Dioxochol-4-en-24-oyl-CoA => Acetyl-CoA + 3-Oxopregnene-20-carboxyl-CoA. 3,22-Dioxochol-4-en-24-oyl-CoA + CoA <=> 3-Oxopregnene-20-carboxyl-CoA + Acetyl-CoA (R13471, EC 2.3.1.16). Catalysed by acetyl-CoA acyltransferase: LOK74_17130.
